Urea degradation in Aliirhizobium cellulosilyticum

Class: Nitrogen metabolism. Proteins placed by automatic annotation (unreviewed entries).

Sub-pathway: CO(2) and NH(3) from urea (urease route)
Step 1 of 1: urease (EC 3.5.1.5). Genes: ureA (GGE31_001145, A0A7W6S5S6), ureC (GGE31_001140, A0A7W6TBY3), ureB (GGE31_001143, A0A7W6UW02)
  urea + 2 H2O + H(+) = hydrogencarbonate + 2 NH4(+) [RHEA:20557]
